A KEGG organism pathway
Organism: Acetohalobium arabaticum (Prokaryotes > Bacteria > Clostridia > Acetohalobium)
Projected from a reference pathway through KEGG orthologs, so not all of it need apply to this organism.

Reaction sequence 1
1) Acetyl-[acyl-carrier protein] + Malonyl-[acyl-carrier protein] => Acetoacetyl-[acp]. Acetyl-[acyl-carrier protein] + Malonyl-[acyl-carrier protein] <=> Acetoacetyl-[acp] + CO2 + Acyl-carrier protein (R04355, EC 2.3.1.179). Catalysed by 3-oxoacyl-[acyl-carrier-protein] synthase II: Acear_1019.
2) Acetoacetyl-[acp] <=> (3R)-3-Hydroxybutanoyl-[acyl-carrier protein]. (3R)-3-Hydroxybutanoyl-[acyl-carrier protein] + NADP+ <=> Acetoacetyl-[acp] + NADPH + H+ (R04533, EC 1.1.1.100). Catalysed by 3-oxoacyl-[acyl-carrier protein] reductase: Acear_1016.
3) (3R)-3-Hydroxybutanoyl-[acyl-carrier protein] <=> But-2-enoyl-[acyl-carrier protein]. (3R)-3-Hydroxybutanoyl-[acyl-carrier protein] <=> But-2-enoyl-[acyl-carrier protein] + H2O (R04428, EC 4.2.1.59). Catalysed by 3-hydroxyacyl-[acyl-carrier-protein] dehydratase: Acear_2192.
4) But-2-enoyl-[acyl-carrier protein] <=> Butyryl-[acp]. Butyryl-[acp] + NAD+ <=> But-2-enoyl-[acyl-carrier protein] + NADH + H+ (R04429, EC 1.3.1.9). Catalysed by enoyl-[acyl-carrier protein] reductase II: Acear_1014.
5) Butyryl-[acp] + Malonyl-[acyl-carrier protein] => 3-Oxohexanoyl-[acp]. Butyryl-[acp] + Malonyl-[acyl-carrier protein] <=> 3-Oxohexanoyl-[acp] + CO2 + Acyl-carrier protein (R04952, EC 2.3.1.179). Catalysed by 3-oxoacyl-[acyl-carrier-protein] synthase II: Acear_1019.
6) 3-Oxohexanoyl-[acp] <=> (3R)-3-Hydroxyhexanoyl-[acyl-carrier protein]. (3R)-3-Hydroxyhexanoyl-[acyl-carrier protein] + NADP+ <=> 3-Oxohexanoyl-[acp] + NADPH + H+ (R04953, EC 1.1.1.100). Catalysed by 3-oxoacyl-[acyl-carrier protein] reductase: Acear_1016.
7) (3R)-3-Hydroxyhexanoyl-[acyl-carrier protein] <=> trans-Hex-2-enoyl-[acp]. (3R)-3-Hydroxyhexanoyl-[acyl-carrier protein] <=> trans-Hex-2-enoyl-[acp] + H2O (R04954, EC 4.2.1.59). Catalysed by 3-hydroxyacyl-[acyl-carrier-protein] dehydratase: Acear_2192.
8) trans-Hex-2-enoyl-[acp] <=> Hexanoyl-[acp]. Hexanoyl-[acp] + NAD+ <=> trans-Hex-2-enoyl-[acp] + NADH + H+ (R04955, EC 1.3.1.9). Catalysed by enoyl-[acyl-carrier protein] reductase II: Acear_1014.
9) Hexanoyl-[acp] + Malonyl-[acyl-carrier protein] => 3-Oxooctanoyl-[acp]. Hexanoyl-[acp] + Malonyl-[acyl-carrier protein] <=> 3-Oxooctanoyl-[acp] + CO2 + Acyl-carrier protein (R04957, EC 2.3.1.179). Catalysed by 3-oxoacyl-[acyl-carrier-protein] synthase II: Acear_1019.
10) 3-Oxooctanoyl-[acp] <=> (3R)-3-Hydroxyoctanoyl-[acyl-carrier protein]. (3R)-3-Hydroxyoctanoyl-[acyl-carrier protein] + NADP+ <=> 3-Oxooctanoyl-[acp] + NADPH + H+ (R04536, EC 1.1.1.100). Catalysed by 3-oxoacyl-[acyl-carrier protein] reductase: Acear_1016.
11) (3R)-3-Hydroxyoctanoyl-[acyl-carrier protein] <=> trans-Oct-2-enoyl-[acp]. (3R)-3-Hydroxyoctanoyl-[acyl-carrier protein] <=> trans-Oct-2-enoyl-[acp] + H2O (R04537, EC 4.2.1.59). Catalysed by 3-hydroxyacyl-[acyl-carrier-protein] dehydratase: Acear_2192.
12) trans-Oct-2-enoyl-[acp] <=> Octanoyl-[acp]. Octanoyl-[acp] + NAD+ <=> trans-Oct-2-enoyl-[acp] + NADH + H+ (R04958, EC 1.3.1.9). Catalysed by enoyl-[acyl-carrier protein] reductase II: Acear_1014.
13) Octanoyl-[acp] + Malonyl-[acyl-carrier protein] => 3-Oxodecanoyl-[acp]. Octanoyl-[acp] + Malonyl-[acyl-carrier protein] <=> 3-Oxodecanoyl-[acp] + CO2 + Acyl-carrier protein (R04960, EC 2.3.1.179). Catalysed by 3-oxoacyl-[acyl-carrier-protein] synthase II: Acear_1019.
14) 3-Oxodecanoyl-[acp] <=> (3R)-3-Hydroxydecanoyl-[acyl-carrier protein]. (3R)-3-Hydroxydecanoyl-[acyl-carrier protein] + NADP+ <=> 3-Oxodecanoyl-[acp] + NADPH (R04534, EC 1.1.1.100). Catalysed by 3-oxoacyl-[acyl-carrier protein] reductase: Acear_1016.
15) (3R)-3-Hydroxydecanoyl-[acyl-carrier protein] <=> trans-Dec-2-enoyl-[acp]. (3R)-3-Hydroxydecanoyl-[acyl-carrier protein] <=> trans-Dec-2-enoyl-[acp] + H2O (R04535, EC 4.2.1.59). Catalysed by 3-hydroxyacyl-[acyl-carrier-protein] dehydratase: Acear_2192.
16) trans-Dec-2-enoyl-[acp] <=> Decanoyl-[acp]. Decanoyl-[acp] + NAD+ <=> trans-Dec-2-enoyl-[acp] + NADH + H+ (R04961, EC 1.3.1.9). Catalysed by enoyl-[acyl-carrier protein] reductase II: Acear_1014.
17) Decanoyl-[acp] + Malonyl-[acyl-carrier protein] => 3-Oxododecanoyl-[acp]. Decanoyl-[acp] + Malonyl-[acyl-carrier protein] <=> 3-Oxododecanoyl-[acp] + CO2 + Acyl-carrier protein (R04963, EC 2.3.1.179). Catalysed by 3-oxoacyl-[acyl-carrier-protein] synthase II: Acear_1019.
18) 3-Oxododecanoyl-[acp] <=> (3R)-3-Hydroxydodecanoyl-[acyl-carrier protein]. (3R)-3-Hydroxydodecanoyl-[acyl-carrier protein] + NADP+ <=> 3-Oxododecanoyl-[acp] + NADPH + H+ (R04964, EC 1.1.1.100). Catalysed by 3-oxoacyl-[acyl-carrier protein] reductase: Acear_1016.
19) (3R)-3-Hydroxydodecanoyl-[acyl-carrier protein] <=> trans-Dodec-2-enoyl-[acp]. (3R)-3-Hydroxydodecanoyl-[acyl-carrier protein] <=> trans-Dodec-2-enoyl-[acp] + H2O (R04965, EC 4.2.1.59). Catalysed by 3-hydroxyacyl-[acyl-carrier-protein] dehydratase: Acear_2192.
20) trans-Dodec-2-enoyl-[acp] <=> Dodecanoyl-[acyl-carrier protein]. Dodecanoyl-[acyl-carrier protein] + NAD+ <=> trans-Dodec-2-enoyl-[acp] + NADH + H+ (R04724, EC 1.3.1.9). Catalysed by enoyl-[acyl-carrier protein] reductase II: Acear_1014.
21) Dodecanoyl-[acyl-carrier protein] + Malonyl-[acyl-carrier protein] => 3-Oxotetradecanoyl-[acp]. Dodecanoyl-[acyl-carrier protein] + Malonyl-[acyl-carrier protein] <=> 3-Oxotetradecanoyl-[acp] + CO2 + Acyl-carrier protein (R04726, EC 2.3.1.179). Catalysed by 3-oxoacyl-[acyl-carrier-protein] synthase II: Acear_1019.
22) 3-Oxotetradecanoyl-[acp] <=> (3R)-3-Hydroxytetradecanoyl-[acyl-carrier protein]. (3R)-3-Hydroxytetradecanoyl-[acyl-carrier protein] + NADP+ <=> 3-Oxotetradecanoyl-[acp] + NADPH + H+ (R04566, EC 1.1.1.100). Catalysed by 3-oxoacyl-[acyl-carrier protein] reductase: Acear_1016.
23) (3R)-3-Hydroxytetradecanoyl-[acyl-carrier protein] <=> trans-Tetradec-2-enoyl-[acp]. (3R)-3-Hydroxytetradecanoyl-[acyl-carrier protein] <=> trans-Tetradec-2-enoyl-[acp] + H2O (R04568, EC 4.2.1.59). Catalysed by 3-hydroxyacyl-[acyl-carrier-protein] dehydratase: Acear_2192.
24) trans-Tetradec-2-enoyl-[acp] <=> Tetradecanoyl-[acp]. Tetradecanoyl-[acp] + NAD+ <=> trans-Tetradec-2-enoyl-[acp] + NADH + H+ (R04966, EC 1.3.1.9). Catalysed by enoyl-[acyl-carrier protein] reductase II: Acear_1014.
25) Tetradecanoyl-[acp] + Malonyl-[acyl-carrier protein] => 3-Oxohexadecanoyl-[acp]. Tetradecanoyl-[acp] + Malonyl-[acyl-carrier protein] <=> 3-Oxohexadecanoyl-[acp] + CO2 + Acyl-carrier protein (R04968, EC 2.3.1.179). Catalysed by 3-oxoacyl-[acyl-carrier-protein] synthase II: Acear_1019.
26) 3-Oxohexadecanoyl-[acp] <=> (3R)-3-Hydroxypalmitoyl-[acyl-carrier protein]. (3R)-3-Hydroxypalmitoyl-[acyl-carrier protein] + NADP+ <=> 3-Oxohexadecanoyl-[acp] + NADPH + H+ (R04543, EC 1.1.1.100). Catalysed by 3-oxoacyl-[acyl-carrier protein] reductase: Acear_1016.
27) (3R)-3-Hydroxypalmitoyl-[acyl-carrier protein] <=> trans-Hexadec-2-enoyl-[acp]. (3R)-3-Hydroxypalmitoyl-[acyl-carrier protein] <=> trans-Hexadec-2-enoyl-[acp] + H2O (R04544, EC 4.2.1.59). Catalysed by 3-hydroxyacyl-[acyl-carrier-protein] dehydratase: Acear_2192.
28) trans-Hexadec-2-enoyl-[acp] <=> Hexadecanoyl-[acp]. Hexadecanoyl-[acp] + NAD+ <=> trans-Hexadec-2-enoyl-[acp] + NADH + H+ (R04969, EC 1.3.1.9). Catalysed by enoyl-[acyl-carrier protein] reductase II: Acear_1014.

Reaction sequence 2 (genes listed for only part of it)
1) Acetyl-CoA <=> Malonyl-CoA. ATP + Acetyl-CoA + HCO3- <=> ADP + Orthophosphate + Malonyl-CoA (R00742, EC 6.4.1.2). Catalysed by acetyl-CoA carboxylase, biotin carboxylase subunit: biotin carboxylase (Acear_1743); acetyl-CoA carboxylase carboxyl transferase subunit alpha: Acear_1862; acetyl-CoA carboxylase carboxyl transferase subunit beta: Acear_1863.
2) Malonyl-CoA => Malonyl-[acyl-carrier protein]. Malonyl-CoA + Acyl-carrier protein <=> CoA + Malonyl-[acyl-carrier protein] (R01626, EC 2.3.1.39). Catalysed by [acyl-carrier-protein] S-malonyltransferase: Acear_1015.
3) From the substrate of step 1: Acetyl-CoA => Acetyl-[acyl-carrier protein]. Reaction R01624. No gene is listed for this step.
4) Acetyl-[acyl-carrier protein] + Malonyl-[acyl-carrier protein] => Acetoacetyl-[acp]. Reaction R04355 (Acear_1019), as in step 1 of reaction sequence 1.
* Alternative to steps 3-4: Acetyl-CoA + Malonyl-[acyl-carrier protein] => Acetoacetyl-[acp]. Acetyl-CoA + Malonyl-[acyl-carrier protein] <=> Acetoacetyl-[acp] + CoA + CO2 (R10707, EC 2.3.1.180). Catalysed by 3-oxoacyl-[acyl-carrier-protein] synthase III: Acear_1013, Acear_1484.

Further reactions
* Acyl-[acyl-carrier protein] + Malonyl-[acyl-carrier protein] => 3-Oxoacyl-[acyl-carrier protein]. Acyl-[acyl-carrier protein] + Malonyl-[acyl-carrier protein] <=> 3-Oxoacyl-[acyl-carrier protein] + CO2 + Acyl-carrier protein (R02768, EC 2.3.1.179). Catalysed by 3-oxoacyl-[acyl-carrier-protein] synthase II: Acear_1019.
* 3-Oxoacyl-[acyl-carrier protein] <=> (3R)-3-Hydroxyacyl-[acyl-carrier protein]. (3R)-3-Hydroxyacyl-[acyl-carrier protein] + NADP+ <=> 3-Oxoacyl-[acyl-carrier protein] + NADPH + H+ (R02767, EC 1.1.1.100). Catalysed by 3-oxoacyl-[acyl-carrier protein] reductase: Acear_1016.
* (3R)-3-Hydroxyacyl-[acyl-carrier protein] <=> trans-2,3-Dehydroacyl-[acyl-carrier protein]. (3R)-3-Hydroxyacyl-[acyl-carrier protein] <=> trans-2,3-Dehydroacyl-[acyl-carrier protein] + H2O (R10208, EC 4.2.1.59). Catalysed by 3-hydroxyacyl-[acyl-carrier-protein] dehydratase: Acear_2192.
* trans-2,3-Dehydroacyl-[acyl-carrier protein] <=> Acyl-[acyl-carrier protein]. Acyl-[acyl-carrier protein] + NAD+ <=> trans-2,3-Dehydroacyl-[acyl-carrier protein] + NADH + H+ (R01403, EC 1.3.1.9). Catalysed by enoyl-[acyl-carrier protein] reductase II: Acear_1014.
* Hexadecanoyl-[acp] + Malonyl-[acyl-carrier protein] => 3-Oxostearoyl-[acp]. Hexadecanoyl-[acp] + Malonyl-[acyl-carrier protein] <=> 3-Oxostearoyl-[acp] + Acyl-carrier protein + CO2 (R07762, EC 2.3.1.179). Catalysed by 3-oxoacyl-[acyl-carrier-protein] synthase II: Acear_1019.
* 3-Oxostearoyl-[acp] <=> (3R)-3-Hydroxyoctadecanoyl-[acyl-carrier protein]. 3-Oxostearoyl-[acp] + NADPH + H+ <=> (3R)-3-Hydroxyoctadecanoyl-[acyl-carrier protein] + NADP+ (R07763, EC 1.1.1.100). Catalysed by 3-oxoacyl-[acyl-carrier protein] reductase: Acear_1016.
* (3R)-3-Hydroxyoctadecanoyl-[acyl-carrier protein] <=> (2E)-Octadecenoyl-[acp]. (3R)-3-Hydroxyoctadecanoyl-[acyl-carrier protein] <=> (2E)-Octadecenoyl-[acp] + H2O (R07764, EC 2.3.1.-, 4.2.1.-). Catalysed by 3-hydroxyacyl-[acyl-carrier-protein] dehydratase: Acear_2192.
* (2E)-Octadecenoyl-[acp] <=> Octadecanoyl-[acyl-carrier protein]. (2E)-Octadecenoyl-[acp] + NADH + H+ <=> Octadecanoyl-[acyl-carrier protein] + NAD+ (R07765, EC 1.3.1.9). Catalysed by enoyl-[acyl-carrier protein] reductase II: Acear_1014.

Other genes on the map
* Acear_1017: acyl carrier protein [K02078]

Name of this pathway: Fatty acid biosynthesis - Acetohalobium arabaticum
KEGG pathway aar00061
Class: Metabolism > Lipid metabolism

Modules complete in this genome
* Fatty acid biosynthesis, elongation (M00083)
